# Selenocompound metabolism - Lactobacillus sp. wkB8
KEGG pathway law00450
Organism: Lactobacillus sp. wkB8 (Prokaryotes > Bacteria > Bacilli > Lactobacillus)
The steps and any description are KEGG's general ones. This genome's genes are matched to them by orthology.
Only part of this genome's gene assignments is listed here.
Class: Metabolism > Metabolism of other amino acids

Reactions:
L-Selenocystathionine => Selenohomocysteine. L-Selenocystathionine + H2O <=> Selenohomocysteine + Ammonia + Pyruvate (R04941, EC 4.4.1.13). Catalysed by cysteine-S-conjugate beta-lyase: LACWKB8_1783.
L-Selenomethionine => Selenomethionyl-tRNA(Met). ATP + L-Selenomethionine + tRNA(Met) <=> AMP + Diphosphate + Selenomethionyl-tRNA(Met) (R04773, EC 6.1.1.10). Catalysed by methionyl-tRNA synthetase: LACWKB8_1509.
Selenite => Hydrogen selenide. Hydrogen selenide + 3 NADP+ + 3 H2O <=> Selenite + 3 NADPH + 5 H+ (R03596, EC 1.8.1.9). Catalysed by thioredoxin reductase (NADPH): LACWKB8_0666.
Methylselenic acid => Methaneselenol. 2 NADPH + 2 H+ + Methylselenic acid <=> 2 NADP+ + 2 H2O + Methaneselenol (R09372, EC 1.8.1.9). Catalysed by thioredoxin reductase (NADPH): LACWKB8_0666.
